Organism: Stachybotrys chlorohalonatus IBT 40285. Proteins placed by automatic annotation (unreviewed entries).

Other members. Genes: S40285_01696 (A0A084QDV8)

Pathway: carnitine biosynthesis (amine and polyamine biosynthesis) in Stachybotrys chlorohalonatus IBT 40285.
